Organism: Pseudidiomarina salinarum. Proteins placed by automatic annotation (unreviewed entries).

Sub-pathway: L-homocysteine from S-adenosyl-L-homocysteine
Step 1 of 1: adenosylhomocysteinase (EC 3.13.2.1). Genes: ahcY (IDSA_00705, A0A094L8Z3)
  S-adenosyl-L-homocysteine + H2O = L-homocysteine + adenosine [RHEA:21708]

Pathway: L-homocysteine biosynthesis (amino-acid biosynthesis) in Pseudidiomarina salinarum.
